Organism: Brachypodium distachyon
Source: MapMan bin assignment (PLAZA 5.0)

Genes assigned to this bin (1):
- LOC100824770 (translation initiation factor eIF-2B subunit delta)

MapMan bin: Protein biosynthesis > translation initiation > Pre-Initiation Complex (PIC) module > eIF2 Met-tRNA binding factor activity > eIF2-GDP recycling complex (eIF2B) > component eIF2B-delta
Identifier: 17.4.1.2.3.4
Parent bin: Protein biosynthesis > translation initiation > Pre-Initiation Complex (PIC) module > eIF2 Met-tRNA binding factor activity > eIF2-GDP recycling complex (eIF2B)
